# Glycosylphosphatidylinositol (GPI)-anchor biosynthesis - Callorhinchus milii (elephant shark)
KEGG pathway cmk00563
Organism: Callorhinchus milii (elephant shark) (Eukaryotes > Animals > other Vertebrates > Cartilaginous fishes)
Genes are placed on KEGG's reference pathway by orthology. The organism may not use every step.
Class: Metabolism > Glycan biosynthesis and metabolism

GPI-anchor remodeling (module M00983, complete in this genome)
1. C22970 => C22971. C22970 + H2O <=> C22971 + Hexadecanoic acid (R13398, EC 3.-.-.-). Catalysed by GPI inositol-deacylase: pgap1 (103176553).
2. C22971 => C22963. C22971 + H2O <=> C22963 + Ethanolamine phosphate (R13399, EC 3.1.-.-). Catalysed by ethanolamine phosphate phosphodiesterase: mppe1 (103182216).
3. C22963 => C22964. C22963 + H2O <=> C22964 + Unsaturated fatty acid (R13394, EC 3.1.1.-). Catalysed by post-GPI attachment to proteins factor 3: pgap3 (103183790).
4. C22964 => C22965. C22964 + Stearoyl-CoA <=> C22965 + CoA (R13396, EC 2.3.1.-). Catalysed by post-GPI attachment to proteins factor 2: pgap2 (103172062).

GPI-anchor biosynthesis, core oligosaccharide (module M00065, partly present)
1. 1-Phosphatidyl-D-myo-inositol => (GlcNAc)1 (Ino-P)1. UDP-N-acetyl-D-glucosamine + 1-Phosphatidyl-D-myo-inositol <=> UDP + G00143 (R05916, EC 2.4.1.198). Catalysed by phosphatidylinositol N-acetylglucosaminyltransferase subunit A: piga (103177592); phosphatidylinositol N-acetylglucosaminyltransferase subunit H: pigh (103187522); phosphatidylinositol N-acetylglucosaminyltransferase subunit Q: pigq (103188394); phosphatidylinositol N-acetylglucosaminyltransferase subunit P: pigp (103171880); dolichol phosphate-mannose biosynthesis regulatory protein: dpm2 (103183039); phosphatidylinositol N-acetylglucosaminyltransferase subunit Y: zgc:162634 (103175070).
2. (GlcNAc)1 (Ino-P)1 => (GlcN)1 (Ino-P)1. G00143 + H2O <=> G00144 + Acetate (R05917, EC 3.5.1.89). Catalysed by N-acetylglucosaminylphosphatidylinositol deacetylase: pigl (103180539).
3. (GlcN)1 (Ino-P)1 => (GlcN)1 (Ino(acyl)-P)1. G00144 + Palmitoyl-CoA <=> G00145 + CoA (R05918, EC 2.3.-.-). Catalysed by glucosaminylphosphatidylinositol acyltransferase: pigw (103180633).
4. (GlcN)1 (Ino(acyl)-P)1 => (GlcN)1 (Ino(acyl)-P)1 (Man)1. Dolichyl phosphate D-mannose + G00145 <=> Dolichyl phosphate + G00146 (R05919, EC 2.4.1.-). Catalysed by GPI mannosyltransferase 1 subunit M: pigm (103176236); GPI mannosyltransferase 1 subunit X: pigx (103174600).
5. (GlcN)1 (Ino(acyl)-P)1 (Man)1 <=> (GlcN)1 (Ino(acyl)-P)1 (Man)2. G00146 + Dolichyl phosphate D-mannose <=> G13128 + Dolichyl phosphate (R12350, EC 2.4.1.-). Catalysed by GPI mannosyltransferase 2: pigv (103179568).
6. (GlcN)1 (Ino(acyl)-P)1 (Man)2 <=> (GlcN)1 (Ino(acyl)-P)1 (Man)2 (EtN)1 (P)1. G13128 + Phosphatidylethanolamine <=> G00148 + 1,2-Diacyl-sn-glycerol (R12351, EC 2.7.-.-). Catalysed by GPI ethanolamine phosphate transferase 1: pign (103179936).
7. (GlcN)1 (Ino(acyl)-P)1 (Man)2 (EtN)1 (P)1 => (GlcN)1 (Ino(acyl)-P)1 (Man)3 (EtN)1 (P)1. Dolichyl phosphate D-mannose + G00148 <=> Dolichyl phosphate + G00149 (R05922, EC 2.4.1.-). Catalysed by GPI mannosyltransferase 3: pigb (103182729).
8. (GlcN)1 (Ino(acyl)-P)1 (Man)3 (EtN)1 (P)1 => (GlcN)1 (Ino(acyl)-P)1 (Man)3 (EtN)2 (P)2. Phosphatidylethanolamine + G00149 <=> 1,2-Diacyl-sn-glycerol + G13044 (R08107, EC 2.7.-.-). Catalysed by GPI ethanolamine phosphate transferase 2/3 subunit F: pigf (103180818); GPI ethanolamine phosphate transferase 3 subunit O: pigo (103176875).
9. (GlcN)1 (Ino(acyl)-P)1 (Man)3 (EtN)2 (P)2 => (GlcN)1 (Ino(acyl)-P)1 (Man)3 (EtN)3 (P)3. Phosphatidylethanolamine + G13044 <=> 1,2-Diacyl-sn-glycerol + G13152 (R12702, EC 2.7.-.-). Catalysed by GPI ethanolamine phosphate transferase 2/3 subunit F: pigf; ethanolamine phosphate transferase 2 subunit G: pigg (103177663).

Further reactions
Dolichyl phosphate D-mannose + (GlcN)1 (Ino(acyl)-P)1 (Man)3 (EtN)1 (P)1 => (GlcN)1 (Ino(acyl)-P)1 (Man)4 (EtN)1 (P)1. Dolichyl phosphate D-mannose + G00149 <=> Dolichyl phosphate + G00140 (R07129, EC 2.4.1.-). Catalysed by GPI mannosyltransferase 4: 103181797, 103181953.
(GlcN)1 (Ino(acyl)-P)1 (Man)4 (EtN)1 (P)1 + Phosphatidylethanolamine => (GlcN)1 (Ino(acyl)-P)1 (Man)4 (EtN)2 (P)2. Phosphatidylethanolamine + G00140 <=> 1,2-Diacyl-sn-glycerol + G00141 (R05923, EC 2.7.-.-). Catalysed by GPI ethanolamine phosphate transferase 2/3 subunit F: pigf; GPI ethanolamine phosphate transferase 3 subunit O: pigo.
(GlcN)1 (Ino(acyl)-P)1 (Man)4 (EtN)2 (P)2 + Phosphatidylethanolamine => (GlcN)1 (Ino(acyl)-P)1 (Man)4 (EtN)3 (P)3. Phosphatidylethanolamine + G00141 <=> 1,2-Diacyl-sn-glycerol + G00151 (R05924, EC 2.7.-.-). Catalysed by GPI ethanolamine phosphate transferase 2/3 subunit F: pigf; ethanolamine phosphate transferase 2 subunit G: pigg.
C22972 => Hexadecanoic acid + C22966. C22972 + H2O <=> C22966 + Hexadecanoic acid (R12687, EC 3.-.-.-). Catalysed by GPI inositol-deacylase: pgap1.
C22966 => C22967. C22966 + H2O <=> C22967 + Unsaturated fatty acid (R13395, EC 3.1.1.-). Catalysed by post-GPI attachment to proteins factor 3: pgap3.
(GlcN)1 (Man)3 (EtN)2 (P)2 (protein)1 (Ino-P)1 => (GalNAc)1 (GlcN)1 (Man)3 (EtN)2 (P)2 (protein)1 (Ino-P)1. UDP-N-acetyl-D-galactosamine + G13046 <=> UDP + G13350 (R13390). Catalysed by post-GPI attachment to proteins factor 4: pgap4 (103172749).

Other genes on the map
gpaa1 (103179689): GPI-anchor transamidase subunit GAA1 [K05289]
pigk (103174729): GPI-anchor transamidase subunit K [K05290]
pigs (103180567): GPI-anchor transamidase subunit S [K05291]
pigt (103191521): GPI-anchor transamidase subunit T [K05292]
103189917: GPI-anchor transamidase subunit U [K05293]

Modules complete in this genome
GPI-anchor remodeling (M00983)
